Pathway: Fluorobenzoate degradation - Erythrobacter mangrovi
KEGG pathway emv00364
Organism: Erythrobacter mangrovi (Prokaryotes > Bacteria > Alphaproteobacteria > Erythrobacter)
Derived from the reference map by orthology, which does not show that the pathway is active here.
Only part of this genome's gene assignments is listed here.
Class: Metabolism > Xenobiotics biodegradation and metabolism

Reactions:
  5-Fluoromuconolactone => 2-Maleylacetate. 5-Fluoromuconolactone + H2O <=> 2-Maleylacetate + Hydrofluoric acid (R08120, EC 3.1.1.45). Catalysed by carboxymethylenebutenolidase: HQR01_05710, HQR01_13330.
  4-Fluoromuconolactone => 2-Maleylacetate. 4-Fluoromuconolactone + H2O <=> 2-Maleylacetate + Hydrofluoric acid (R08121, EC 3.1.1.45). Catalysed by carboxymethylenebutenolidase: HQR01_05710, HQR01_13330.
